AGORA2 Streptococcus sobrinus TCI 50: genome-scale metabolic model of Streptococcus sobrinus TCI 50 (version 2.01)
AGORA2 reconstructs the metabolism of human-associated microbes: drafts from KBase/ModelSEED refined with the DEMETER pipeline (Heinken et al. 2023, PMID 36658342).

The model has 1021 reactions, 941 metabolites and 531 genes. Metabolites by compartment: cytosol 828, extracellular space 113.

Subsystems (reactions, genes):
- Glycerophospholipid metabolism: 162, 15
- Exchange/demand reaction: 124, 108
- Transport, extracellular: 120, 80
- Fatty acid synthesis: 76, 6
- Nucleotide interconversion: 57, 27
- Cell wall biosynthesis: 57, 21
- Glycolysis/gluconeogenesis: 28, 24
- Pyrimidine synthesis: 23, 16
- Valine, leucine, and isoleucine metabolism: 21, 11
- Methionine and cysteine metabolism: 21, 14
- Folate metabolism: 19, 12
- Peptide metabolism: 18, 2
- Arginine and proline metabolism: 17, 13
- Pyruvate metabolism: 13, 16
- Ubiquinone and other terpenoid-quinone biosynthesis: 13, 0
- NAD metabolism: 13, 12
- Citric acid cycle: 12, 5
- Glycine, serine, alanine, and threonine metabolism: 12, 11
- Pentose phosphate pathway: 12, 11
- Purine synthesis: 11, 10
- Aminosugar metabolism: 10, 9
- Starch and sucrose metabolism: 10, 9
- Histidine metabolism: 10, 11
- Phenylalanine metabolism: 10, 11
- Purine catabolism: 9, 10
- Terpenoid backbone biosynthesis: 9, 1
- CoA synthesis: 8, 7
- Tryptophan metabolism: 8, 8
- Pyrimidine catabolism: 8, 4
- Galactose metabolism: 7, 9
- Alanine and aspartate metabolism: 7, 7
- Vitamin B12 metabolism: 6, 0
- Vitamin B6 metabolism: 5, 4
- Butanoate metabolism: 5, 8
- Squalene and cholesterol synthesis: 5, 5
- Fructose and mannose metabolism: 5, 5
- Vitamin B2 metabolism: 5, 7
- Lysine metabolism: 4, 3
- Urea cycle: 4, 3
- Nucleotide salvage pathway: 4, 4
- Glutathione metabolism: 4, 4
- Drug metabolism: 4, 2
- Tetrahydrobiopterin metabolism: 3, 2
- Cholesterol metabolism: 3, 2
- Glutamate metabolism: 3, 3
- Inositol phosphate metabolism: 3, 1
- Tyrosine metabolism: 3, 5
- Unassigned: 3, 2
- Benzoate degradation: 2, 3
- Fatty acid oxidation: 2, 3
- Reactions with no subsystem: 2, 5
- Nucleotide sugar metabolism: 2, 2
- Propanoate metabolism: 2, 2
- ROS detoxification: 2, 2
- Thiamine metabolism: 2, 3
- Biotin metabolism: 1, 3
- Aminobenzoate degradation: 1, 1
- Heme synthesis: 1, 1
- tRNA Charging: 1, 1
- Miscellaneous: 1, 1
- Biosynthesis of siderophore group nonribosomal peptides: 1, 1
- Glyoxylate and dicarboxylate metabolism: 1, 1
- Oxidative phosphorylation: 1, 1
- Plant polysaccharide degradation: 1, 1
- Lipoate metabolism: 1, 1
- Lipopolysaccharide biosynthesis: 1, 1
- Others: 1, 1
- Sulfur metabolism: 1, 2